Acetyl-CoA biosynthesis in Granulicella mallensis MP5ACTX8

Class: Metabolic intermediate biosynthesis. Proteins placed by automatic annotation (unreviewed entries).

Sub-pathway: acetyl-CoA from acetate
Step 1 of 2: acetate kinase (EC 2.7.2.1). Genes: ackA (AciX8_4385, G8NTE6), ackA (AciX8_1456, G8P0V2)
  acetate + ATP = acetyl phosphate + ADP [RHEA:11352]
